Organism: Comamonas serinivorans. Proteins placed by automatic annotation (unreviewed entries).

Sub-pathway: L-threonine from L-aspartate
Step 1 of 5: aspartate kinase (EC 2.7.2.4). Genes: CCO03_13385 (A0A1Y0EPI6)
  L-aspartate + ATP = 4-phospho-L-aspartate + ADP [RHEA:23776]
Step 2 of 5: aspartate-semialdehyde dehydrogenase (EC 1.2.1.11). Genes: asd (CCO03_14290, A0A1Y0EQ40)
  L-aspartate 4-semialdehyde + phosphate + NADP(+) = 4-phospho-L-aspartate + NADPH + H(+) [RHEA:24284]
Step 4 of 5: homoserine kinase (EC 2.7.1.39). Genes: thrB (CCO03_13025, A0A1Y0EPB4)
  L-homoserine + ATP = O-phospho-L-homoserine + ADP + H(+) [RHEA:13985]

Not placed at a step:
Other members. Genes: CCO03_09145 (A0A1Y0ENE3)

Pathway: L-threonine biosynthesis (amino-acid biosynthesis) in Comamonas serinivorans.
